Organism: Compostimonas suwonensis. Proteins placed by automatic annotation (unreviewed entries).

Sub-pathway: N(2)-acetyl-L-ornithine from L-glutamate
Step 1 of 4: amino-acid N-acetyltransferase (EC 2.3.1.1); glutamate N-acetyltransferase (EC 2.3.1.35). Genes: argJ (CLV54_2254, A0A2M9BTN5)
  L-glutamate + acetyl-CoA = N-acetyl-L-glutamate + CoA + H(+) [RHEA:24292]
  N(2)-acetyl-L-ornithine + L-glutamate = N-acetyl-L-glutamate + L-ornithine [RHEA:15349]
Step 2 of 4: acetylglutamate kinase (EC 2.7.2.8). Genes: argB (CLV54_2253, A0A2M9BTM7)
  N-acetyl-L-glutamate + ATP = N-acetyl-L-glutamyl 5-phosphate + ADP [RHEA:14629]
Step 3 of 4: N-acetyl-gamma-glutamyl-phosphate reductase (EC 1.2.1.38). Genes: argC (CLV54_2255, A0A2M9BTS0)
  N-acetyl-L-glutamate 5-semialdehyde + phosphate + NADP(+) = N-acetyl-L-glutamyl 5-phosphate + NADPH + H(+) [RHEA:21588]
Step 4 of 4: acetylornithine transaminase (EC 2.6.1.11). Genes: argD (CLV54_2252, A0A2M9BTM1)
  N(2)-acetyl-L-ornithine + 2-oxoglutarate = N-acetyl-L-glutamate 5-semialdehyde + L-glutamate [RHEA:18049]

Sub-pathway: carbamoyl phosphate from bicarbonate
Step 1 of 1: carbamoyl-phosphate synthase (glutamine-hydrolyzing) (EC 6.3.5.5). Genes: carA (CLV54_0792, A0A2M9BYJ6)
  hydrogencarbonate + L-glutamine + 2 ATP + H2O = carbamoyl phosphate + L-glutamate + 2 ADP + phosphate + 2 H(+) [RHEA:18633]
  L-glutamine + H2O = L-glutamate + NH4(+) [RHEA:15889]
Step 1 of 1: carbamoyl-phosphate synthase (glutamine-hydrolyzing) (EC 6.3.5.5); carbamoyl-phosphate synthase (ammonia) (EC 6.3.4.16). Genes: carB (CLV54_0793, A0A2M9BYH9)
  hydrogencarbonate + L-glutamine + 2 ATP + H2O = carbamoyl phosphate + L-glutamate + 2 ADP + phosphate + 2 H(+) [RHEA:18633]
  hydrogencarbonate + NH4(+) + 2 ATP = carbamoyl phosphate + 2 ADP + phosphate + 2 H(+) [RHEA:18029]

Sub-pathway: L-arginine from L-ornithine and carbamoyl phosphate
Step 2 of 3: argininosuccinate synthase (EC 6.3.4.5). Genes: argG (CLV54_2631, A0A2M9BUQ3)
  L-citrulline + L-aspartate + ATP = 2-(N(omega)-L-arginino)succinate + AMP + diphosphate + H(+) [RHEA:10932]
Step 3 of 3: argininosuccinate lyase (EC 4.3.2.1). Genes: argH (CLV54_2249, A0A2M9BTN2)
  2-(N(omega)-L-arginino)succinate = fumarate + L-arginine [RHEA:24020]

Pathway: L-arginine biosynthesis (amino-acid biosynthesis) in Compostimonas suwonensis.
